# Cobalamin transport and metabolism - Lysobacter yananisis
KEGG pathway lya04980
Organism: Lysobacter yananisis (Prokaryotes > Bacteria > other Gammaproteobacteria > Lysobacter)
Genes are placed on KEGG's reference pathway by orthology. The organism may not use every step.
Class: Organismal Systems > Digestive system

## Interactions and regulation (reference wiring, genes placed by orthology)
- RDV84_13450 [MMAB] activates Cob(II)alamin by binding.

## Genes
- RDV84_13450: cob(I)yrinic acid a,c-diamide adenosyltransferase [K00798; EC 2.5.1.17]
- metH (RDV84_18895): methionine synthase [K00548; EC 2.1.1.13]
- RDV84_18900: homocysteine S-methyltransferase family protein [K00548; EC 2.1.1.13]
